Organism: Lonicera japonica
Source: MapMan bin assignment (PLAZA 5.0)

Genes assigned to this bin (1):
- Lj9A447G31

MapMan bin: Coenzyme metabolism > iron-sulfur cluster assembly machinery > mitochondrial ISC system > assembly phase > scaffold protein (ISU)
Identifier: 7.11.2.1.2
Parent bin: Coenzyme metabolism > iron-sulfur cluster assembly machinery > mitochondrial ISC system > assembly phase
